A KEGG organism pathway
Organism: Hyphobacterium sp. CCMP332 (Prokaryotes > Bacteria > Alphaproteobacteria > Hyphobacterium)
Derived from the reference map by orthology, which does not show that the pathway is active here.

[Reaction sequence 1]
Step 1: D-Glucose 1-phosphate => dTDP-glucose. dTTP + D-Glucose 1-phosphate <=> Diphosphate + dTDP-glucose (R02328, EC 2.7.7.24). Catalysed by glucose-1-phosphate thymidylyltransferase: rfbA (HXX25_08765).
Step 2: dTDP-glucose => dTDP-4-oxo-6-deoxy-D-glucose. dTDP-glucose <=> dTDP-4-oxo-6-deoxy-D-glucose + H2O (R06513, EC 4.2.1.46). Catalysed by dTDP-glucose 4,6-dehydratase: rfbB (HXX25_08770).
Step 3: dTDP-4-oxo-6-deoxy-D-glucose <=> dTDP-4-dehydro-beta-L-rhamnose (R06514, EC 5.1.3.13). Catalysed by dTDP-4-dehydrorhamnose 3,5-epimerase: rfbC (HXX25_09780).
Step 4: dTDP-4-dehydro-beta-L-rhamnose => dTDP-L-rhamnose. dTDP-L-rhamnose + NADP+ <=> dTDP-4-dehydro-beta-L-rhamnose + NADPH + H+ (R02777, EC 1.1.1.133). Catalysed by dTDP-4-dehydrorhamnose reductase: rfbD (HXX25_09775).

[Further reactions]
* UDP-N-acetyl-alpha-D-glucosamine => UDP-2-acetamido-2,6-dideoxy-beta-L-arabino-hexos-4-ulose. UDP-N-acetyl-alpha-D-glucosamine <=> UDP-2-acetamido-2,6-dideoxy-beta-L-arabino-hexos-4-ulose + H2O (R09697, EC 4.2.1.115). Catalysed by UDP-N-acetylglucosamine 4,6-dehydratase: pseB (HXX25_02805).
* UDP-glucose => UDP-glucuronate. UDP-glucose + H2O + 2 NAD+ <=> UDP-glucuronate + 2 NADH + 2 H+ (R00286, EC 1.1.1.22). Catalysed by UDPglucose 6-dehydrogenase: HXX25_00065.
* Pseudaminic acid => CMP-pseudaminic acid. Pseudaminic acid + CTP <=> CMP-pseudaminic acid + Diphosphate (R09843, EC 2.7.7.81). Catalysed by pseudaminic acid cytidylyltransferase: HXX25_02785.
* UDP-N-acetyl-alpha-D-glucosamine <=> UDP-N-acetyl-D-mannosamine (R00420, EC 5.1.3.14). Catalysed by UDP-N-acetylglucosamine 2-epimerase (non-hydrolysing): wecB (HXX25_03375).
* D-Mannose 1-phosphate <=> GDP-mannose. GTP + D-Mannose 1-phosphate <=> Diphosphate + GDP-mannose (R00885, EC 2.7.7.13). Catalysed by mannose-1-phosphate guanylyltransferase / mannose-6-phosphate isomerase: cpsB (HXX25_00240).
* D-Glucose 1-phosphate <=> UDP-glucose. UTP + D-Glucose 1-phosphate <=> Diphosphate + UDP-glucose (R00289, EC 2.7.7.9). Catalysed by UTP--glucose-1-phosphate uridylyltransferase: galU (HXX25_00195).
* N-Acetyl-alpha-D-glucosamine 1-phosphate => UDP-N-acetyl-alpha-D-glucosamine. UTP + N-Acetyl-alpha-D-glucosamine 1-phosphate <=> Diphosphate + UDP-N-acetyl-alpha-D-glucosamine (R00416, EC 2.7.7.23). Catalysed by bifunctional UDP-N-acetylglucosamine pyrophosphorylase / glucosamine-1-phosphate N-acetyltransferase: glmU (HXX25_07175).

[Other genes on the map]
* HXX25_00130: GDP-mannose 4,6-dehydratase [K01784; EC 5.1.3.2]
* HXX25_00225: NAD-dependent epimerase/dehydratase family protein [K08679; EC 5.1.3.6]

This pathway is O-Antigen nucleotide sugar biosynthesis - Hyphobacterium sp. CCMP332.
KEGG pathway hyt00541
Class: Metabolism > Glycan biosynthesis and metabolism

[Modules complete in this genome]
* dTDP-L-Rha biosynthesis, Glc-1P => dTDP-L-Rha (M00793)
